Clusters of the STRING functional association network
Organism: Bacteroides ovatus
Each line gives the genes, then the name.

trpB_1, trpD2, trpC, trpF, trpA -> Tryptophan biosynthesis
hisG, hisD, hisC_1, hisB, hisE, hisF, hisA, hisH, hisK_1, hisC_2, hisK_2 -> Histidine biosynthesis
hisG, hisD, hisC_1, hisB, hisE -> Histidine biosynthetic process
pyrC, lpd, lplA, pdhC, bfmBAB, xpt, gcvP, lipB, pyrD, pyrK, glnA_1, pyrB, pyrI, glyA, fhs, purT, pyrP, carB_1, carA, purF_1, glmS, gltB_1, gltB_2, glnA_2, purH_1, preA, folD, purL, purA, gdhA, gdhB, guaA_1, purE, gcvH, fchA, ftcD, ALJ47833.1, ALJ47880.1, purD, apt, purN, pyrE, purH_2, guaB, carB_2, purB, lipA, pyrF, purM, purC, guaA_2, gltD, glnA_3, purF_2, gcvT -> Ribonucleoside monophosphate biosynthetic process, and Alanine, aspartate and glutamate metabolism
pyrC, xpt, pyrD, pyrK, pyrB, pyrI, fhs, purT, pyrP, carB_1, carA, purH_1, preA, folD, purL, purA, guaA_1, purE, fchA, ftcD, ALJ47833.1, purD, apt, purN, pyrE, purH_2, guaB, carB_2, purB, pyrF, purM, purC, guaA_2 -> Ribonucleoside monophosphate biosynthetic process, and Tetrahydrofolate interconversion
xpt, fhs, purT, purH_1, folD, purL, purA, guaA_1, purE, fchA, ftcD, ALJ47833.1, purD, apt, purN, purH_2, guaB, purB, purM, purC, guaA_2 -> Purine nucleoside monophosphate biosynthetic process, and Tetrahydrofolate interconversion
fhs, purT, purH_1, folD, purL, purA, purE, fchA, ftcD, purD, purN, purH_2, purB, purM, purC -> De novo IMP biosynthetic process, and Tetrahydrofolate interconversion
purL, purE, purD, purM, purC -> PurM-like, C-terminal domain, and De novo IMP biosynthetic process
fhs, purT, folD, purN, purH_2 -> Phosphoribosylglycinamide formyltransferase activity, and Cyclohydrolase activity
xpt, guaA_1, ALJ47833.1, apt, guaB, guaA_2 -> GMP biosynthesis, and Purine phosphoribosyltransferase activity
pyrC, pyrD, pyrK, pyrB, pyrI, carB_1, carA, preA, pyrE, carB_2, pyrF -> Pyrimidine biosynthesis, and Carbamoyl-phosphate synthase, large subunit
pyrC, pyrB, carB_1, carA, carB_2 -> Carbamoyl-phosphate synthase (glutamine-hydrolyzing) activity, and Amidohydrolase family
pyrD, pyrK, preA, pyrE, pyrF -> De novo UMP biosynthetic process
lpd, lplA, pdhC, bfmBAB, gcvP, lipB, glnA_1, glyA, purF_1, glmS, gltB_1, gltB_2, glnA_2, gdhA, gdhB, gcvH, ALJ47880.1, lipA, gltD, glnA_3, purF_2, gcvT -> Mixed, incl. Nitrogen metabolism, and Protein lipoylation
lpd, pdhC, bfmBAB, gcvP, glyA, gcvH, ALJ47880.1, gcvT -> Glycine catabolic process, and Lysine degradation
glnA_1, purF_1, glmS, gltB_1, gltB_2, glnA_2, gdhA, gdhB, gltD, glnA_3, purF_2 -> Nitrogen metabolism, and Glutamine amidotransferase type 2 domain
gltB_1, gltB_2, gdhA, gdhB, gltD -> Glutamate biosynthetic process, and Glutamate dehydrogenase
porC, korB_1, korA_1, boxA, ppdK, ilvE_1, purU, gcdC_1, cfiB_1, accD5_1, ldhA_1, ALJ46406.1, mce, accD5_2, ALJ46409.1, gcdC_2, gcdB_1, gcdB_2, cfiA, ALJ46424.1, nifJ, poxB, leuB, leuA_1, leuD, leuC, leuA_2, cfiB_2, ALJ46574.1, accD5_3, maeB, ilvC, ilvH, ilvG, ilvD, mutB, mutA, fumB, mdh_1, sinR_2, lcfB_3, pckA, korA_2, korB_2, ALJ47625.1, ALJ47711.1, pta_2, ackA, acsA, ALJ48474.1, fucO, ilvE_2, mdh_2, ALJ48896.1, madB, pflA_3, pflB -> Pyruvate metabolism, and Valine, leucine and isoleucine biosynthesis
porC, korB_1, korA_1, boxA, ppdK, ilvE_1, purU, gcdC_1, cfiB_1, accD5_1, ldhA_1, gcdB_2, cfiA, ALJ46424.1, nifJ, poxB, leuB, leuA_1, leuD, leuC, leuA_2, cfiB_2, ALJ46574.1, accD5_3, maeB, ilvC, ilvH, ilvG, ilvD, fumB, mdh_1, sinR_2, lcfB_3, pckA, korA_2, korB_2, ALJ47625.1, ALJ47711.1, pta_2, ackA, acsA, ALJ48474.1, fucO, ilvE_2, mdh_2, madB, pflA_3, pflB -> Pyruvate metabolism, and Valine, leucine and isoleucine biosynthesis
porC, korB_1, korA_1, boxA, ppdK, ilvE_1, purU, ldhA_1, gcdB_2, cfiA, ALJ46424.1, nifJ, poxB, leuB, leuA_1, leuD, leuC, leuA_2, maeB, ilvC, ilvH, ilvG, ilvD, fumB, mdh_1, pckA, korA_2, korB_2, ALJ47711.1, ilvE_2, mdh_2, madB -> Pyruvate metabolism, and Valine, leucine and isoleucine biosynthesis
porC, korB_1, korA_1, boxA, ppdK, purU, ldhA_1, gcdB_2, cfiA, ALJ46424.1, nifJ, poxB, maeB, fumB, mdh_1, pckA, korA_2, korB_2, ALJ47711.1, mdh_2, madB -> Pyruvate metabolism
porC, korB_1, korA_1, boxA, ppdK, ldhA_1, gcdB_2, cfiA, ALJ46424.1, nifJ, poxB, pckA, korA_2, korB_2, ALJ47711.1, madB -> Pyruvate metabolism
gcdB_2, cfiA, ALJ46424.1, ALJ47711.1, madB -> Conserved carboxylase domain, and Na+-transporting oxaloacetate decarboxylase beta subunit
korB_1, korA_1, nifJ, korA_2, korB_2 -> Pyruvate:ferredoxin oxidoreductase core domain II, and Thiamine pyrophosphate enzyme, TPP-binding
purU, maeB, fumB, mdh_1, mdh_2 -> Malate dehydrogenase activity, and Formyl transferase
ilvE_1, leuB, leuA_1, leuD, leuC, leuA_2, ilvC, ilvH, ilvG, ilvD, ilvE_2 -> Valine, leucine and isoleucine biosynthesis
leuB, leuA_1, leuD, leuC, leuA_2 -> Leucine metabolic process
gcdC_1, cfiB_1, accD5_1, cfiB_2, ALJ46574.1, accD5_3, sinR_2, lcfB_3, ALJ47625.1, pta_2, ackA, acsA, ALJ48474.1 -> Propanoate metabolism, and Biotin-requiring enzyme
gcdC_1, cfiB_1, accD5_1, cfiB_2, ALJ46574.1, accD5_3 -> Biotin carboxylation domain, and Carboxyl transferase domain
ALJ46406.1, accD5_2, ALJ46409.1, gcdC_2, gcdB_1 -> Mixed, incl. Lamin tail domain, and Biotin
dapA, nspC, ywrO, lysA_1, dapF, dapL_1, lysA_2, dapB, dapL_2, eam, ALJ49388.1 -> Lysine metabolic process, and Polyamine metabolic process
dapA, dapF, dapL_1, dapB, dapL_2 -> L,L-diaminopimelate aminotransferase activity, and Lysine biosynthesis
metH_1, metH_2, patB_1, ALJ46077.1, ALJ46078.1, ALJ46079.1, ydhP_1, azoR, cysK1_1, mdeA_1, mdeA_2, metA, ahcY, cysK1_2, cysE_2, cysS, metF, patB_2, mtnN, mdeA_3 -> Sulfur amino acid metabolic process, and Putative C-S lyase
metH_1, metH_2, mdeA_1, mdeA_2, metA, ahcY, metF, patB_2, mtnN, mdeA_3 -> Sulfur amino acid metabolic process
mdeA_1, mdeA_2, metA, patB_2, mdeA_3 -> Homoserine metabolic process
patB_1, ALJ46077.1, ALJ46078.1, ALJ46079.1, ydhP_1, azoR -> Mixed, incl. Putative C-S lyase, and NADPH-dependent FMN reductase-like
uxuA_1, uxuB_1, pfkA_1, rpiB, tkt, gmuF_1, fbp, uxaB, degA_1, uxaC, xylE_2, xylA_1, xylB_2, ALJ45487.1, prs, kdgA, kdgK, ccpA_1, uxaA, uxuA_2, uxuB_2, degA_2, ALJ46124.1, ALJ46125.1, fsr, rne, pgcA, tal, fbaB, gpmA, pgk, fda, frlD, sacC_1, sacC_2, rpiA, pfkA_2, pgi, ccpA_2, por, ALJ47011.1, ALJ47056.1, pnp, degA_3, rbsK_1, pyk, kduI_1, deoC, rbsK_2, pfkA_3, gpmI, tpiA, rpe, kduI_2, gapA, eno -> Mixed, incl. Pentose phosphate pathway, and Glycolytic process
pfkA_1, rpiB, tkt, gmuF_1, fbp, xylE_2, xylA_1, xylB_2, ALJ45487.1, prs, pgcA, tal, fbaB, gpmA, pgk, fda, frlD, sacC_1, sacC_2, rpiA, pfkA_2, pgi, por, ALJ47011.1, ALJ47056.1, rbsK_1, pyk, deoC, rbsK_2, pfkA_3, gpmI, tpiA, rpe, gapA, eno -> Glycolytic process, and Pentose phosphate pathway
pfkA_1, rpiB, tkt, gmuF_1, fbp, prs, pgcA, tal, fbaB, gpmA, pgk, fda, rpiA, pfkA_2, pgi, ALJ47011.1, ALJ47056.1, rbsK_1, pyk, deoC, pfkA_3, gpmI, tpiA, rpe, gapA, eno -> Glycolytic process, and Pentose phosphate pathway
pfkA_1, gmuF_1, fbp, tal, fbaB, gpmA, pgk, fda, pfkA_2, pgi, ALJ47011.1, ALJ47056.1, pyk, deoC, pfkA_3, gpmI, tpiA, gapA, eno -> Glycolytic process, and Schiff base
